Glutathione biosynthesis in Palleronia sediminis

Class: Sulfur metabolism. Proteins placed by automatic annotation (unreviewed entries).

Sub-pathway: glutathione from L-cysteine and L-glutamate
Step 2 of 2: glutathione synthase (EC 6.3.2.3). Genes: gshB (E2L08_04615, A0A4R6ADL4)
  gamma-L-glutamyl-L-cysteine + glycine + ATP = glutathione + ADP + phosphate + H(+) [RHEA:13557]
